Pentose phosphate pathway in Neisseria animaloris

Class: Carbohydrate degradation. Proteins placed by automatic annotation (unreviewed entries).

Sub-pathway: D-ribose 5-phosphate from D-ribulose 5-phosphate (non-oxidative stage)
Step 1 of 1: ribose-5-phosphate isomerase (EC 5.3.1.6). Genes: rpiA (NCTC12227_00492, A0A1X3CN56)
  aldehydo-D-ribose 5-phosphate = D-ribulose 5-phosphate [RHEA:14657]

Sub-pathway: D-glyceraldehyde 3-phosphate and beta-D-fructose 6-phosphate from D-ribose 5-phosphate and D-xylulose 5-phosphate (non-oxidative stage)
Step 2 of 3: transaldolase (EC 2.2.1.2). Genes: tal (NCTC12227_00092, A0A448U953)
  D-sedoheptulose 7-phosphate + D-glyceraldehyde 3-phosphate = D-erythrose 4-phosphate + beta-D-fructose 6-phosphate [RHEA:17053]

Sub-pathway: D-ribulose 5-phosphate from D-glucose 6-phosphate (oxidative stage)
Step 1 of 3: glucose-6-phosphate dehydrogenase (NADP(+)) (EC 1.1.1.49); glucose-6-phosphate dehydrogenase [NAD(P)(+)] (EC 1.1.1.363). Genes: zwf (NCTC12227_00441, A0A3S4XS58)
  D-glucose 6-phosphate + NADP(+) = 6-phospho-D-glucono-1,5-lactone + NADPH + H(+) [RHEA:15841]
Step 2 of 3: 6-phosphogluconolactonase (EC 3.1.1.31). Genes: pgl (NCTC12227_00442, A0A448UA26)
  6-phospho-D-glucono-1,5-lactone + H2O = 6-phospho-D-gluconate + H(+) [RHEA:12556]
Step 3 of 3: phosphogluconate dehydrogenase (NADP(+)-dependent, decarboxylating) (EC 1.1.1.44). Genes: yqjI (NCTC12227_01978, A0A448UEA8)
  6-phospho-D-gluconate + NADP(+) = D-ribulose 5-phosphate + CO2 + NADPH [RHEA:10116]
